MapMan bin: Protein modification > phosphorylation > TKL protein kinase superfamily > G-Lectin protein kinase families
Species: Chenopodium quinoa
Database: MapMan bin assignment (PLAZA 5.0)
Identifier: 18.4.1.24
Parent bin: Protein modification > phosphorylation > TKL protein kinase superfamily
Child terms with annotated genes: Protein modification > phosphorylation > TKL protein kinase superfamily > G-Lectin protein kinase families > protein kinase (SD-1) (37); Protein modification > phosphorylation > TKL protein kinase superfamily > G-Lectin protein kinase families > protein kinase (SD-2) (27)

Protein modification > phosphorylation > TKL protein kinase superfamily > G-Lectin protein kinase families > protein kinase (SD-1) (37):
AUR62008176, AUR62012516, AUR62012517, AUR62012518, AUR62012519, AUR62012522, AUR62012525, AUR62012526, AUR62012529, AUR62012530, AUR62012532, AUR62012533, AUR62012535, AUR62014667, AUR62014670, AUR62014675, AUR62014682, AUR62022258, AUR62022265, AUR62028757, AUR62038930, LOC110686023, LOC110693367, LOC110693376, LOC110693378,
LOC110693484, LOC110693485, LOC110693487, LOC110693488, LOC110693492, LOC110695006, LOC110702014, LOC110715237, LOC110715238, LOC110726963, LOC110729958, LOC110738896

Protein modification > phosphorylation > TKL protein kinase superfamily > G-Lectin protein kinase families > protein kinase (SD-2) (27):
LOC110729545, AUR62014877, LOC110693923, AUR62037358, LOC110736091, AUR62024412, LOC110725292, AUR62002385, LOC110701016, LOC110731142, AUR62000235, AUR62006582, AUR62031085, LOC110707251, LOC110714652, AUR62031508, AUR62011525, AUR62002386, LOC110703084, LOC110714377, LOC110731274, LOC110725291, AUR62012397, AUR62031509, LOC110738743,
AUR62031455, AUR62019176
